A KEGG organism pathway
Organism: Bacillus megaterium NBRC 15308 = ATCC 14581 (Prokaryotes > Bacteria > Bacilli > Priestia)
The steps and any description are KEGG's general ones. This genome's genes are matched to them by orthology.

Reaction sequence 1
(1) D-Galactose <=> alpha-D-Galactose (R10619, EC 5.1.3.3). Catalysed by aldose 1-epimerase: BG04_4186.
(2) alpha-D-Galactose => alpha-D-Galactose 1-phosphate. ATP + alpha-D-Galactose <=> ADP + alpha-D-Galactose 1-phosphate (R01092, EC 2.7.1.6). Catalysed by galactokinase: galK (BG04_2978).
(3) alpha-D-Galactose 1-phosphate + UDP-glucose <=> UDP-alpha-D-galactose + D-Glucose 1-phosphate. UDP-glucose + alpha-D-Galactose 1-phosphate <=> D-Glucose 1-phosphate + UDP-alpha-D-galactose (R00955, EC 2.7.7.12). Catalysed by UDPglucose--hexose-1-phosphate uridylyltransferase: galT (BG04_2979).
(4) UDP-alpha-D-galactose <=> UDP-glucose. UDP-glucose <=> UDP-alpha-D-galactose (R00291, EC 5.1.3.2). Catalysed by UDP-glucose 4-epimerase: galE (BG04_3328), BG04_3398.

Further reactions
  D-Galactonate => 2-Dehydro-3-deoxy-D-galactonate. D-Galactonate <=> 2-Dehydro-3-deoxy-D-galactonate + H2O (R03033, EC 4.2.1.6). Catalysed by galactonate dehydratase: BG04_582.
  D-Tagatose 6-phosphate <=> D-Tagatose 1,6-bisphosphate. D-Tagatose 6-phosphate + ATP <=> D-Tagatose 1,6-bisphosphate + ADP (R03236, EC 2.7.1.11). Catalysed by 6-phosphofructokinase 1: pfkA (BG04_907).
  D-Tagatose 6-phosphate <=> D-Tagatose 1,6-bisphosphate. CTP + D-Tagatose 6-phosphate <=> CDP + D-Tagatose 1,6-bisphosphate (R03237, EC 2.7.1.11). Catalysed by 6-phosphofructokinase 1: pfkA.
  D-Tagatose 6-phosphate <=> D-Tagatose 1,6-bisphosphate. UTP + D-Tagatose 6-phosphate <=> UDP + D-Tagatose 1,6-bisphosphate (R03238, EC 2.7.1.11). Catalysed by 6-phosphofructokinase 1: pfkA.
  D-Tagatose 6-phosphate <=> D-Tagatose 1,6-bisphosphate. ITP + D-Tagatose 6-phosphate <=> IDP + D-Tagatose 1,6-bisphosphate (R03239, EC 2.7.1.11). Catalysed by 6-phosphofructokinase 1: pfkA.
  Galactitol => Galactitol 1-phosphate. Galactitol + Protein N(pi)-phospho-L-histidine <=> Galactitol 1-phosphate + Protein histidine (R05570, EC 2.7.1.200). Catalysed by galactitol PTS system EIIA component: BG04_132; galactitol PTS system EIIB component: BG04_130, BG04_131; galactitol PTS system EIIC component: BG04_129.
  D-Galactose <=> D-Tagatose (R13545, EC 5.3.1.4). Catalysed by L-arabinose isomerase: BG04_415.
  Lactose => alpha-D-Glucose + D-Galactose. Lactose + H2O <=> alpha-D-Glucose + D-Galactose (R01678, EC 3.2.1.23). Catalysed by beta-galactosidase: BG04_4479.
  alpha-D-Glucose <=> alpha-D-Glucose 6-phosphate. ATP + alpha-D-Glucose <=> ADP + alpha-D-Glucose 6-phosphate (R01786, EC 2.7.1.2). Catalysed by glucokinase: glcK (BG04_1493).
  Galactan => D-Galactose. Galactan + H2O <=> D-Galactose + Galactan (R01105, EC 3.2.1.23). Catalysed by beta-galactosidase: BG04_4479; beta-galactosidase: BG04_4226.
  alpha-D-Galactosyl-(1->3)-1D-myo-inositol <=> D-Galactose + myo-Inositol. alpha-D-Galactosyl-(1->3)-1D-myo-inositol + H2O <=> myo-Inositol + D-Galactose (R01194, EC 3.2.1.22). Catalysed by alpha-galactosidase: BG04_5240; alpha-galactosidase: BG04_2750.
  Raffinose => Sucrose. Raffinose + H2O <=> D-Galactose + Sucrose (R01103, EC 3.2.1.22). Catalysed by alpha-galactosidase: BG04_5240; alpha-galactosidase: BG04_2750.
  Sucrose => D-Glucose + D-Fructose. Sucrose + H2O <=> D-Fructose + D-Glucose (R00801, EC 3.2.1.20, 3.2.1.26). Catalysed by alpha-glucosidase: gsj (BG04_3732), malL (BG04_682); beta-fructofuranosidase: BG04_3874, BG04_681, BG04_775.
  Raffinose => Melibiose. Raffinose + H2O <=> Melibiose + D-Fructose (R02410, EC 3.2.1.26). Catalysed by beta-fructofuranosidase: BG04_3874, BG04_681, BG04_775.
  Melibiose => D-Galactose + D-Glucose. Melibiose + H2O <=> D-Galactose + D-Glucose (R01101, EC 3.2.1.22). Catalysed by alpha-galactosidase: BG04_5240; alpha-galactosidase: BG04_2750.
  Stachyose => D-Galactose + Raffinose. Stachyose + H2O <=> Raffinose + D-Galactose (R03634, EC 3.2.1.22). Catalysed by alpha-galactosidase: BG04_5240; alpha-galactosidase: BG04_2750.
  Stachyose => D-Gal alpha 1->6D-Gal alpha 1->6D-Glucose. Stachyose + H2O <=> D-Gal alpha 1->6D-Gal alpha 1->6D-Glucose + D-Fructose (R03635, EC 3.2.1.26). Catalysed by beta-fructofuranosidase: BG04_3874, BG04_681, BG04_775.
  D-Gal alpha 1->6D-Gal alpha 1->6D-Glucose => Melibiose + D-Galactose. D-Gal alpha 1->6D-Gal alpha 1->6D-Glucose + H2O <=> D-Galactose + Melibiose (R05549, EC 3.2.1.22). Catalysed by alpha-galactosidase: BG04_5240; alpha-galactosidase: BG04_2750.
  D-Glucose 1-phosphate <=> UDP-glucose. UTP + D-Glucose 1-phosphate <=> Diphosphate + UDP-glucose (R00289, EC 2.7.7.9). Catalysed by UTP--glucose-1-phosphate uridylyltransferase: galU (BG04_2123), galU (BG04_3416), galU (BG04_3439), galU (BG04_3792), galU (BG04_4421).
  D-Glucose 1-phosphate <=> alpha-D-Glucose 6-phosphate (R00959, EC 5.4.2.2). Catalysed by phosphoglucomutase: pgcA (BG04_2826).
  3-beta-D-Galactosyl-sn-glycerol <=> Glycerol + D-Galactose. 3-beta-D-Galactosyl-sn-glycerol + H2O <=> D-Galactose + Glycerol (R01104, EC 3.2.1.22). Catalysed by alpha-galactosidase: BG04_5240; alpha-galactosidase: BG04_2750.
  Epimelibiose <=> D-Mannose + D-Galactose. Epimelibiose + H2O <=> D-Mannose + D-Galactose (R01329, EC 3.2.1.22). Catalysed by alpha-galactosidase: BG04_5240; alpha-galactosidase: BG04_2750.
  Melibiitol <=> D-Sorbitol + D-Galactose. Melibiitol + H2O <=> D-Sorbitol + D-Galactose (R02926, EC 3.2.1.22). Catalysed by alpha-galactosidase: BG04_5240; alpha-galactosidase: BG04_2750.

This pathway is Galactose metabolism - Bacillus megaterium NBRC 15308 = ATCC 14581.
KEGG pathway bmeg00052
Class: Metabolism > Carbohydrate metabolism

Modules complete in this genome
  Galactose degradation, Leloir pathway, galactose => alpha-D-glucose-1P (M00632)
  UDP-Gal biosynthesis, Gal => UDP-Gal (M00554)
